7,8-dihydroneopterin triphosphate biosynthesis in Rhodoferax antarcticus ANT.BR

Class: Cofactor biosynthesis. Proteins placed by automatic annotation (unreviewed entries).

Sub-pathway: 7,8-dihydroneopterin triphosphate from GTP
Step 1 of 1: GTP cyclohydrolase I (EC 3.5.4.16). Genes: BLL52_4046 (A0A1Q8Y9N5)
  GTP + H2O = 7,8-dihydroneopterin 3'-triphosphate + formate + H(+) [RHEA:17473]
